A KEGG organism pathway
Organism: Salinimonas sediminis (Prokaryotes > Bacteria > other Gammaproteobacteria > Salinimonas)
The steps and any description are KEGG's general ones. This genome's genes are matched to them by orthology.

## Reactions
* Palmitoyl-CoA => Hexadecanoic acid. Palmitoyl-CoA + H2O <=> CoA + Hexadecanoic acid (R01274, EC 3.1.2.2, 3.1.2.20, 3.1.2.-). Catalysed by acyl-CoA thioesterase I: D0Y50_06290; acyl-CoA thioesterase II: tesB (D0Y50_09375).
* Stearoyl-CoA => Oleoyl-CoA. Stearoyl-CoA + 2 Ferrocytochrome b5 + Oxygen + 2 H+ <=> Oleoyl-CoA + 2 Ferricytochrome b5 + 2 H2O (R02222, EC 1.14.19.1). Catalysed by stearoyl-CoA desaturase (Delta-9 desaturase): D0Y50_15955.
* Palmitoyl-CoA => Palmitoleoyl-CoA. Palmitoyl-CoA + 2 Ferrocytochrome b5 + Oxygen + 2 H+ <=> Palmitoleoyl-CoA + 2 Ferricytochrome b5 + 2 H2O (R12173, EC 1.14.19.1). Catalysed by stearoyl-CoA desaturase (Delta-9 desaturase): D0Y50_15955.

The pathway described above: Biosynthesis of unsaturated fatty acids - Salinimonas sediminis
KEGG pathway salm01040
Class: Metabolism > Lipid metabolism
